Organism: Gallibacterium genomosp. 2. Proteins placed by automatic annotation (unreviewed entries).

Sub-pathway: glutaryl-CoA from L-lysine
Step 6 of 6: dihydrolipoyllysine-residue succinyltransferase (EC 2.3.1.61). Genes: P375_06120 (A0A0A2XNX4)
  N(6)-[(R)-dihydrolipoyl]-L-lysyl-[protein] + succinyl-CoA = N(6)-[(R)-S(8)-succinyldihydrolipoyl]-L-lysyl-[protein] + CoA [RHEA:15213]

Pathway: L-lysine degradation via saccharopine pathway (amino-acid degradation) in Gallibacterium genomosp. 2.
